# Photosynthesis > photophosphorylation > cytochrome b6/f complex > assembly > CCB cytochrome b6 maturation system (system IV)

Organism: Galdieria sulphuraria
Source: MapMan bin assignment (Mercator4 X4, Ensembl Plants 39)

Photosynthesis > photophosphorylation > cytochrome b6/f complex > assembly > CCB cytochrome b6 maturation system (system IV) > CCB3 component (1):
- Gasu_34020 (YggT family protein)

Photosynthesis > photophosphorylation > cytochrome b6/f complex > assembly > CCB cytochrome b6 maturation system (system IV) > CCB4 component (1):
Gasu_32990

Identifier: 1.1.2.9.1
Parent bin: Photosynthesis > photophosphorylation > cytochrome b6/f complex > assembly
Child terms with annotated genes: Photosynthesis > photophosphorylation > cytochrome b6/f complex > assembly > CCB cytochrome b6 maturation system (system IV) > CCB3 component (1); Photosynthesis > photophosphorylation > cytochrome b6/f complex > assembly > CCB cytochrome b6 maturation system (system IV) > CCB4 component (1)
